Protein translocation > mitochondrion > outer mitochondrion membrane SAM insertion system > component SAM/Tob55
Solanum lycopersicum, MapMan bin assignment (MapMan store resource 539)

Identifier: 23.2.3.1
Parent bin: Protein translocation > mitochondrion > outer mitochondrion membrane SAM insertion system

Genes assigned to this bin (1):
- LOC101261115 (uncharacterized LOC101261115)
